# Biotin metabolism - Candidatus Gromoviella agglomerans
KEGG pathway gagg00780
Organism: Candidatus Gromoviella agglomerans (Prokaryotes > Bacteria > Alphaproteobacteria > Gromoviella)
Derived from the reference map by orthology, which does not show that the pathway is active here.
Class: Metabolism > Metabolism of cofactors and vitamins

[Pimeloyl-ACP biosynthesis, BioC-BioH pathway, malonyl-ACP => pimeloyl-ACP (module M00572, partly present)]
(1) Malonyl-[acyl-carrier protein] => Malonyl-[acp] methyl ester. Reaction R09543. No gene is listed for this step.
(2) Malonyl-[acp] methyl ester => 3-Ketoglutaryl-[acp] methyl ester. Malonyl-[acp] methyl ester + Malonyl-[acyl-carrier protein] <=> 3-Ketoglutaryl-[acp] methyl ester + CO2 + Acyl-carrier protein (R10115, EC 2.3.1.179). Catalysed by 3-oxoacyl-[acyl-carrier-protein] synthase II: Gromo_00097.
(3) 3-Ketoglutaryl-[acp] methyl ester => 3-Hydroxyglutaryl-[acp] methyl ester. 3-Ketoglutaryl-[acp] methyl ester + NADPH + H+ <=> 3-Hydroxyglutaryl-[acp] methyl ester + NADP+ (R10116, EC 1.1.1.100). Catalysed by 3-oxoacyl-[acyl-carrier protein] reductase: Gromo_00048.
(4) 3-Hydroxyglutaryl-[acp] methyl ester => Enoylglutaryl-[acp] methyl ester. 3-Hydroxyglutaryl-[acp] methyl ester <=> Enoylglutaryl-[acp] methyl ester + H2O (R10117, EC 4.2.1.59). Catalysed by 3-hydroxyacyl-[acyl-carrier-protein] dehydratase: Gromo_00189.
(5) Enoylglutaryl-[acp] methyl ester => Glutaryl-[acp] methyl ester. Enoylglutaryl-[acp] methyl ester + NADPH + H+ <=> Glutaryl-[acp] methyl ester + NADP+ (R10118, EC 1.3.1.10). Catalysed by enoyl-[acyl-carrier protein] reductase I: Gromo_00316.
(6) Glutaryl-[acp] methyl ester => 3-Ketopimeloyl-[acp] methyl ester. Glutaryl-[acp] methyl ester + Malonyl-[acyl-carrier protein] <=> 3-Ketopimeloyl-[acp] methyl ester + CO2 + Acyl-carrier protein (R10119, EC 2.3.1.179). Catalysed by 3-oxoacyl-[acyl-carrier-protein] synthase II: Gromo_00097.
(7) 3-Ketopimeloyl-[acp] methyl ester => 3-Hydroxypimeloyl-[acp] methyl ester. 3-Ketopimeloyl-[acp] methyl ester + NADPH + H+ <=> 3-Hydroxypimeloyl-[acp] methyl ester + NADP+ (R10120, EC 1.1.1.100). Catalysed by 3-oxoacyl-[acyl-carrier protein] reductase: Gromo_00048.
(8) 3-Hydroxypimeloyl-[acp] methyl ester => Enoylpimeloyl-[acp] methyl ester. 3-Hydroxypimeloyl-[acp] methyl ester <=> Enoylpimeloyl-[acp] methyl ester + H2O (R10121, EC 4.2.1.59). Catalysed by 3-hydroxyacyl-[acyl-carrier-protein] dehydratase: Gromo_00189.
(9) Enoylpimeloyl-[acp] methyl ester => Pimeloyl-[acyl-carrier protein] methyl ester. Enoylpimeloyl-[acp] methyl ester + NADPH + H+ <=> Pimeloyl-[acyl-carrier protein] methyl ester + NADP+ (R10122, EC 1.3.1.10). Catalysed by enoyl-[acyl-carrier protein] reductase I: Gromo_00316.
(10) Pimeloyl-[acyl-carrier protein] methyl ester => Pimeloyl-[acyl-carrier protein]. Reaction R09725. No gene is listed for this step.

[Further reactions]
Biotin => Biotinyl-5'-AMP. ATP + Biotin <=> Diphosphate + Biotinyl-5'-AMP (R01074, EC 6.3.4.15). Catalysed by BirA family transcriptional regulator, biotin operon repressor / biotin---[acetyl-CoA-carboxylase] ligase: Gromo_00224.
Biotinyl-5'-AMP => Holo-[carboxylase]. Biotinyl-5'-AMP + Apo-[carboxylase] <=> AMP + Holo-[carboxylase] (R05145, EC 6.3.4.15). Catalysed by BirA family transcriptional regulator, biotin operon repressor / biotin---[acetyl-CoA-carboxylase] ligase: Gromo_00224.
